Organism: Sinorhizobium mexicanum. Proteins placed by automatic annotation (unreviewed entries).

Sub-pathway: protein N(6)-(lipoyl)lysine from octanoyl-[acyl-carrier-protein]
Step 1 of 2: lipoyl(octanoyl) transferase (EC 2.3.1.181). Genes: lipB (FKV68_07505, A0A859QJG1)
  octanoyl-[ACP] + L-lysyl-[protein] = N(6)-octanoyl-L-lysyl-[protein] + holo-[ACP] + H(+) [RHEA:17665]
Step 2 of 2: lipoyl synthase (EC 2.8.1.8). Genes: lipA (FKV68_07815, A0A859QEE7)
  [[Fe-S] cluster scaffold protein carrying a second [4Fe-4S](2+) cluster] + N(6)-octanoyl-L-lysyl-[protein] + 2 oxidized [2Fe-2S]-[ferredoxin] + 2 S-adenosyl-L-methionine + 4 H(+) = [[Fe-S] cluster scaffold protein] + N(6)-[(R)-dihydrolipoyl]-L-lysyl-[protein] + 4 Fe(3+) + 2 hydrogen sulfide + 2 5'-deoxyadenosine + 2 L-methionine + 2 reduced [2Fe-2S]-[ferredoxin] [RHEA:16585]

Pathway: protein lipoylation via endogenous pathway (protein modification) in Sinorhizobium mexicanum.
